Gut microbiome atlas model msp_1082: Vitamin B6 metabolism
Organism: unclassified Clostridiales 1 (metagenomic species pangenome msp_1082)
3 reactions.
The model file names no subsystems; reactions are grouped by the subsystem or pathway that their identifiers have in BiGG, VMH, KEGG or MetaCyc, so a group may be only a fragment of its pathway.

reaction | equation | compartment | EC | gene rule | PMID
rxn00124: ATP:pyridoxal 5'-phosphotransferase | ATP + Pyridoxal -> ADP + Pyridoxal phosphate | cytosol | 2.7.1.35 | - | -
rxn01396: ATP:pyridoxal 5'-phosphotransferase | ATP + Pyridoxol -> ADP + Pyridoxine phosphate | cytosol | 2.7.1.35 | - | -
rxn01807: ATP:pyridoxal 5'-phosphotransferase | ATP + PM -> ADP + Pyridoxamine phosphate | cytosol | 2.7.1.35 | - | -